Organism: Streptomyces actuosus. Proteins placed by automatic annotation (unreviewed entries).

Member: galactokinase (EC 2.7.1.6). Genes: galK (DMT42_16550, A0A2U9P2L2)
  alpha-D-galactose + ATP = alpha-D-galactose 1-phosphate + ADP + H(+) [RHEA:13553]
Member: UDP-glucose--hexose-1-phosphate uridylyltransferase (EC 2.7.7.12). Genes: galT (DMT42_16560, A0A2U9PEM8)
  alpha-D-galactose 1-phosphate + UDP-alpha-D-glucose = alpha-D-glucose 1-phosphate + UDP-alpha-D-galactose [RHEA:13989]
Member: UDP-glucose 4-epimerase (EC 5.1.3.2). Genes: galE (DMT42_13425, A0A2U9P0N4), galE (DMT42_16555, A0A2U9P3Z9), galE (DMT42_32880, A0A2U9PAK9)
  UDP-alpha-D-glucose = UDP-alpha-D-galactose [RHEA:22168]

Pathway: galactose metabolism (carbohydrate metabolism) in Streptomyces actuosus.
